A KEGG organism pathway
Organism: Halobacillus halophilus (Prokaryotes > Bacteria > Bacilli > Halobacillus)
The steps and any description are KEGG's general ones. This genome's genes are matched to them by orthology.

Genes
* HBHAL_1541: long-chain-fatty-acid--CoA ligase [K01897; EC 6.2.1.3]
* HBHAL_2237: long-chain-fatty-acid--CoA ligase [K01897; EC 6.2.1.3]
* HBHAL_2983: long-chain-fatty-acid--CoA ligase [K01897; EC 6.2.1.3]
* lcfA (HBHAL_3720): long-chain-fatty-acid--CoA ligase [K01897; EC 6.2.1.3]
* citC (HBHAL_3758): isocitrate dehydrogenase [K00031; EC 1.1.1.42]
* yngG (HBHAL_3167): hydroxymethylglutaryl-CoA lyase [K01640; EC 4.1.3.4]
* katE (HBHAL_4981): catalase [K03781; EC 1.11.1.6]
* sodC1 (HBHAL_1574): superoxide dismutase (Cu/Zn) [K04565; EC 1.15.1.1]
* sodC2 (HBHAL_3194): superoxide dismutase (Cu/Zn) [K04565; EC 1.15.1.1]
* sodC3 (HBHAL_3890): superoxide dismutase (Cu/Zn) [K04565; EC 1.15.1.1]
* sodF (HBHAL_2471): superoxide dismutase (Fe) [K04564; EC 1.15.1.1]
* sodA (HBHAL_3535): superoxide dismutase (Mn) [K04564; EC 1.15.1.1]

The pathway described above: Peroxisome - Halobacillus halophilus
KEGG pathway hhd04146
Class: Cellular Processes > Transport and catabolism

Peroxisomes are essential organelles that play a key role in redox signalling and lipid homeostasis. They contribute to many crucial metabolic processes such as fatty acid oxidation, biosynthesis of ether lipids and free radical detoxification. The biogenesis of peroxisomes starts with the early peroxins PEX3, PEX16 and PEX19 and proceeds via several steps. The import of membrane proteins into peroxisomes needs PEX19 for recognition, targeting and insertion via docking at PEX3. Matrix proteins in the cytosol are recognized by peroxisomal targeting signals (PTS) and transported to the docking complex at the peroxisomal membrane. Peroxisomes' deficiencies lead to severe and often fatal inherited peroxisomal disorders (PD). PDs are usually classified in two groups. The first group is disorders of peroxisome biogenesis which include Zellweger syndrome, and the second group is single peroxisomal enzyme deficiencies.
